Organism: Carica papaya
Source: MapMan bin assignment (PLAZA 5.0)

Genes assigned to this bin (1):
- Cpa.g.sc129.47

MapMan bin: Cellular respiration > oxidative phosphorylation > cytochrome c oxidase complex > core components > component COX6a
Identifier: 2.4.5.1.6
Parent bin: Cellular respiration > oxidative phosphorylation > cytochrome c oxidase complex > core components
